Organism: Simiaoa sunii. Proteins placed by automatic annotation (unreviewed entries).

Sub-pathway: CDP-diacylglycerol from sn-glycerol 3-phosphate
Step 3 of 3: phosphatidate cytidylyltransferase (EC 2.7.7.41). Genes: H9Q77_05165 (A0A7G9FY63)
  a 1,2-diacyl-sn-glycero-3-phosphate + CTP + H(+) = a CDP-1,2-diacyl-sn-glycerol + diphosphate [RHEA:16229]

Pathway: CDP-diacylglycerol biosynthesis (phospholipid metabolism) in Simiaoa sunii.
